Organism: Saccharomyces kudriavzevii IFO 1802. Proteins placed by automatic annotation (unreviewed entries).

Member: pyridoxal 5'-phosphate synthase (glutamine hydrolyzing) (EC 4.3.3.6). Genes: SKUD_148403 (J4TUR9), YMR096W (SKUD_172703, J5RZI0), YFL059W (SKUD_199009, J6EN27)
  aldehydo-D-ribose 5-phosphate + D-glyceraldehyde 3-phosphate + L-glutamine = pyridoxal 5'-phosphate + L-glutamate + phosphate + 3 H2O + H(+) [RHEA:31507]

Pathway: pyridoxal 5'-phosphate biosynthesis (cofactor biosynthesis) in Saccharomyces kudriavzevii IFO 1802.
